# Cytoskeleton organisation > microfilament network > actin polymerisation > actin capping protein heterodimer

Organism: Actinidia chinensis
Source: MapMan bin assignment (PLAZA 5.0)

Cytoskeleton organisation > microfilament network > actin polymerisation > actin capping protein heterodimer > component alpha (3):
Actinidia35560, Actinidia16813, Actinidia16814

Cytoskeleton organisation > microfilament network > actin polymerisation > actin capping protein heterodimer > component beta (3):
- Actinidia17753
- Actinidia02780
- Actinidia15622

Identifier: 20.2.2.7
Parent bin: Cytoskeleton organisation > microfilament network > actin polymerisation
Child terms with annotated genes: Cytoskeleton organisation > microfilament network > actin polymerisation > actin capping protein heterodimer > component alpha (3); Cytoskeleton organisation > microfilament network > actin polymerisation > actin capping protein heterodimer > component beta (3)
